L-leucine biosynthesis in Paucimonas lemoignei

Class: Amino-acid biosynthesis. Proteins placed by automatic annotation (unreviewed entries).

Sub-pathway: L-leucine from 3-methyl-2-oxobutanoate
Step 1 of 4: 2-isopropylmalate synthase (EC 2.3.3.13). Genes: leuA (EDC30_11512, A0A4R3HQY1), leuA (EDC30_101555, A0A4R3I1W5)
  3-methyl-2-oxobutanoate + acetyl-CoA + H2O = (2S)-2-isopropylmalate + CoA + H(+) [RHEA:21524]
Step 2 of 4: 3-isopropylmalate dehydratase (EC 4.2.1.33). Genes: leuD (EDC30_101580, A0A4R3I3J5), leuC (EDC30_101582, A0A4R3I4F5)
  (2R,3S)-3-isopropylmalate = (2S)-2-isopropylmalate [RHEA:32287]
Step 3 of 4: 3-isopropylmalate dehydrogenase (EC 1.1.1.85). Genes: leuB (EDC30_101579, A0A4R3I231)
  (2R,3S)-3-isopropylmalate + NAD(+) = 4-methyl-2-oxopentanoate + CO2 + NADH [RHEA:32271]
Step 4 of 4: branched-chain-amino-acid transaminase (EC 2.6.1.42). Genes: ilvE (EDC30_1078, A0A4R3HVG1)
  L-leucine + 2-oxoglutarate = 4-methyl-2-oxopentanoate + L-glutamate [RHEA:18321]
  L-valine + 2-oxoglutarate = 3-methyl-2-oxobutanoate + L-glutamate [RHEA:24813]
  L-isoleucine + 2-oxoglutarate = (S)-3-methyl-2-oxopentanoate + L-glutamate [RHEA:24801]
